A KEGG organism pathway
Organism: Hippea maritima (Prokaryotes > Bacteria > Campylobacterota > Hippea)
Genes are placed on KEGG's reference pathway by orthology. The organism may not use every step.

## Reaction sequence 1
1) L-Valine <=> 3-Methyl-2-oxobutanoic acid. L-Valine + 2-Oxoglutarate <=> 3-Methyl-2-oxobutanoic acid + L-Glutamate (R01214, EC 2.6.1.42). Catalysed by branched-chain amino acid aminotransferase: Hipma_1577.
2) 3-Methyl-2-oxobutanoic acid => 2-Dehydropantoate. 5,10-Methylenetetrahydrofolate + 3-Methyl-2-oxobutanoic acid + H2O <=> Tetrahydrofolate + 2-Dehydropantoate (R01226, EC 2.1.2.11). Catalysed by 3-methyl-2-oxobutanoate hydroxymethyltransferase: Hipma_1074.
3) 2-Dehydropantoate <=> (R)-Pantoate. (R)-Pantoate + NADP+ <=> 2-Dehydropantoate + NADPH + H+ (R02472, EC 1.1.1.169). Catalysed by 2-dehydropantoate 2-reductase: Hipma_0696, Hipma_1069.
4) New starting compound: L-Aspartate => beta-Alanine. L-Aspartate <=> beta-Alanine + CO2 (R00489, EC 4.1.1.11). Catalysed by aspartate 1-decarboxylase: Hipma_1072.
5) (R)-Pantoate + beta-Alanine => Pantothenate. ATP + (R)-Pantoate + beta-Alanine <=> AMP + Diphosphate + Pantothenate (R02473, EC 6.3.2.1). Catalysed by pantoate--beta-alanine ligase: Hipma_1073.

## Reaction sequence 2
1) Pantothenate => D-4'-Phosphopantothenate. ATP + Pantothenate <=> ADP + D-4'-Phosphopantothenate (R03018, EC 2.7.1.33). Catalysed by type III pantothenate kinase: Hipma_0866.
2) D-4'-Phosphopantothenate => (R)-4'-Phosphopantothenoyl-L-cysteine. CTP + D-4'-Phosphopantothenate + L-Cysteine <=> CMP + Diphosphate + (R)-4'-Phosphopantothenoyl-L-cysteine (R04231, EC 6.3.2.5). Catalysed by phosphopantothenoylcysteine decarboxylase / phosphopantothenate---cysteine ligase: Hipma_1492.
3) (R)-4'-Phosphopantothenoyl-L-cysteine => Pantetheine 4'-phosphate. (R)-4'-Phosphopantothenoyl-L-cysteine <=> Pantetheine 4'-phosphate + CO2 (R03269, EC 4.1.1.36). Catalysed by phosphopantothenoylcysteine decarboxylase / phosphopantothenate---cysteine ligase: Hipma_1492.
4) Pantetheine 4'-phosphate <=> Dephospho-CoA. ATP + Pantetheine 4'-phosphate <=> Diphosphate + Dephospho-CoA (R03035, EC 2.7.7.3). Catalysed by pantetheine-phosphate adenylyltransferase: Hipma_1026.
5) Dephospho-CoA => CoA. ATP + Dephospho-CoA <=> ADP + CoA (R00130, EC 2.7.1.24). Catalysed by dephospho-CoA kinase: Hipma_1570.

## Further reactions
* Pantetheine 4'-phosphate <=> Dephospho-CoA. Dephospho-CoA + H2O <=> Pantetheine 4'-phosphate + AMP (R03036, EC 3.6.1.9). Catalysed by nucleoside triphosphate diphosphatase: Hipma_0488.
* CoA + Apo-[acyl-carrier protein] => Acyl-carrier protein + Adenosine 3',5'-bisphosphate. CoA + Apo-[acyl-carrier protein] <=> Adenosine 3',5'-bisphosphate + Acyl-carrier protein (R01625, EC 2.7.8.7). Catalysed by holo-[acyl-carrier protein] synthase: Hipma_0586.
* Pyruvate => (S)-2-Acetolactate. (S)-2-Acetolactate + CO2 <=> 2 Pyruvate (R00226, EC 2.2.1.6). Catalysed by acetolactate synthase I/II/III large subunit: Hipma_0707; acetolactate synthase I/III small subunit: Hipma_0708.
* (S)-2-Acetolactate => (R)-2,3-Dihydroxy-3-methylbutanoate. (R)-2,3-Dihydroxy-3-methylbutanoate + NADP+ <=> (S)-2-Acetolactate + NADPH + H+ (R04439, EC 1.1.1.86). Catalysed by ketol-acid reductoisomerase: Hipma_0709.
* (R)-2,3-Dihydroxy-3-methylbutanoate => 3-Methyl-2-oxobutanoic acid. (R)-2,3-Dihydroxy-3-methylbutanoate <=> 3-Methyl-2-oxobutanoic acid + H2O (R04441, EC 4.2.1.9). Catalysed by dihydroxy-acid dehydratase: Hipma_1168.
* Pantetheine => Pantetheine 4'-phosphate. ATP + Pantetheine <=> ADP + Pantetheine 4'-phosphate (R02971, EC 2.7.1.33). Catalysed by type III pantothenate kinase: Hipma_0866.
* N-((R)-Pantothenoyl)-L-cysteine => (R)-4'-Phosphopantothenoyl-L-cysteine. ATP + N-((R)-Pantothenoyl)-L-cysteine <=> ADP + (R)-4'-Phosphopantothenoyl-L-cysteine (R04391, EC 2.7.1.33). Catalysed by type III pantothenate kinase: Hipma_0866.

This pathway is Pantothenate and CoA biosynthesis - Hippea maritima.
KEGG pathway hmr00770
Class: Metabolism > Metabolism of cofactors and vitamins

## Modules complete in this genome
* Valine/isoleucine biosynthesis, pyruvate => valine / 2-oxobutanoate => isoleucine (M00019)
* Pantothenate biosynthesis, valine/L-aspartate => pantothenate (M00119)
* Coenzyme A biosynthesis, pantothenate => CoA (M00120)
